A KEGG organism pathway
Organism: Acinetobacter tandoii (Prokaryotes > Bacteria > other Gammaproteobacteria > Acinetobacter)
The steps and any description are KEGG's general ones. This genome's genes are matched to them by orthology.

Reaction sequence 1:
(1) L-Arginine => N2-Succinyl-L-arginine. Succinyl-CoA + L-Arginine <=> CoA + N2-Succinyl-L-arginine (R00832, EC 2.3.1.109). Catalysed by arginine N-succinyltransferase: astA (FM020_08225), astA (FM020_15410).
(2) N2-Succinyl-L-arginine => N2-Succinyl-L-ornithine. N2-Succinyl-L-arginine + 2 H2O <=> N2-Succinyl-L-ornithine + CO2 + 2 Ammonia (R04189, EC 3.5.3.23). Catalysed by succinylarginine dihydrolase: astB (FM020_15400).
(3) N2-Succinyl-L-ornithine => N-Succinyl-L-glutamate 5-semialdehyde. N2-Succinyl-L-ornithine + 2-Oxoglutarate <=> N-Succinyl-L-glutamate 5-semialdehyde + L-Glutamate (R04217, EC 2.6.1.81). Catalysed by succinylornithine aminotransferase: FM020_08220, astC (FM020_15415).
(4) N-Succinyl-L-glutamate 5-semialdehyde => N-Succinyl-L-glutamate. N-Succinyl-L-glutamate 5-semialdehyde + NAD+ + H2O <=> N-Succinyl-L-glutamate + NADH + H+ (R05049, EC 1.2.1.71). Catalysed by succinylglutamic semialdehyde dehydrogenase: astD (FM020_08230), astD (FM020_15405).
(5) N-Succinyl-L-glutamate => L-Glutamate. N-Succinyl-L-glutamate + H2O <=> L-Glutamate + Succinate (R00411, EC 3.5.1.96). Catalysed by succinylglutamate desuccinylase: astE (FM020_15395).

Reaction sequence 2:
(1) L-Glutamate => L-Glutamyl 5-phosphate. ATP + L-Glutamate <=> ADP + L-Glutamyl 5-phosphate (R00239, EC 2.7.2.11). Catalysed by glutamate 5-kinase: FM020_04800.
(2) L-Glutamyl 5-phosphate => L-Glutamate 5-semialdehyde. L-Glutamate 5-semialdehyde + Orthophosphate + NADP+ <=> L-Glutamyl 5-phosphate + NADPH + H+ (R03313, EC 1.2.1.41). Catalysed by glutamate-5-semialdehyde dehydrogenase: FM020_13445.
(3) L-Glutamate 5-semialdehyde <=> (S)-1-Pyrroline-5-carboxylate. L-Glutamate 5-semialdehyde <=> (S)-1-Pyrroline-5-carboxylate + H2O (R03314). Non-enzymatic.
(4) (S)-1-Pyrroline-5-carboxylate <=> L-Proline. L-Proline + NADP+ <=> (S)-1-Pyrroline-5-carboxylate + NADPH + H+ (R01251, EC 1.5.1.2). Catalysed by pyrroline-5-carboxylate reductase: FM020_02195.

Reaction sequence 3:
(1) L-Proline => (S)-1-Pyrroline-5-carboxylate. L-Proline + Quinone <=> (S)-1-Pyrroline-5-carboxylate + Hydroquinone (R01253, EC 1.5.5.2). Catalysed by RHH-type transcriptional regulator, proline utilization regulon repressor / proline dehydrogenase / delta 1-pyrroline-5-carboxylate dehydrogenase: putA (FM020_07390).
(2) (S)-1-Pyrroline-5-carboxylate <=> L-Glutamate 5-semialdehyde. L-Glutamate 5-semialdehyde <=> (S)-1-Pyrroline-5-carboxylate + H2O (R03314). Non-enzymatic.
(3) L-Glutamate 5-semialdehyde => L-Glutamate. L-Glutamate 5-semialdehyde + NADP+ + H2O <=> L-Glutamate + NADPH + H+ (R13148, EC 1.2.1.88). Catalysed by RHH-type transcriptional regulator, proline utilization regulon repressor / proline dehydrogenase / delta 1-pyrroline-5-carboxylate dehydrogenase: putA.

Further reactions:
  N4-Acetylaminobutanal => 4-Acetamidobutanoate. N4-Acetylaminobutanal + NAD+ + H2O <=> 4-Acetamidobutanoate + NADH + H+ (R05050, EC 1.2.1.3). Catalysed by aldehyde dehydrogenase (NAD+): FM020_10755.
  gamma-L-Glutamylputrescine => gamma-Glutamyl-gamma-aminobutyraldehyde. gamma-L-Glutamylputrescine + H2O + Oxygen <=> gamma-Glutamyl-gamma-aminobutyraldehyde + Ammonia + Hydrogen peroxide (R07415, EC 1.4.3.-). Catalysed by gamma-glutamylputrescine oxidase: FM020_00325, FM020_10155.
  (S)-1-Pyrroline-5-carboxylate <=> L-Proline. L-Proline + NAD+ <=> (S)-1-Pyrroline-5-carboxylate + NADH + H+ (R01248, EC 1.5.1.2). Catalysed by pyrroline-5-carboxylate reductase: FM020_02195.
  4-Guanidinobutanamide => 4-Guanidinobutanoate. 4-Guanidinobutanamide + H2O <=> 4-Guanidinobutanoate + Ammonia (R03180, EC 3.5.1.4). Catalysed by amidase: FM020_06535, FM020_07710.
  Agmatine => N-Carbamoylputrescine. Agmatine + H2O <=> N-Carbamoylputrescine + Ammonia (R01416, EC 3.5.3.12). Catalysed by agmatine deiminase: aguA (FM020_03915).
  4-Aminobutyraldehyde => 4-Aminobutanoate. 4-Aminobutyraldehyde + NADP+ + H2O <=> 4-Aminobutanoate + NADPH + H+ (R01986, EC 1.2.1.3). Catalysed by aldehyde dehydrogenase (NAD+): FM020_10755.
  4-Aminobutyraldehyde => 4-Aminobutanoate. 4-Aminobutyraldehyde + NAD+ + H2O <=> 4-Aminobutanoate + NADH + H+ (R02549, EC 1.2.1.3). Catalysed by aldehyde dehydrogenase (NAD+): FM020_10755.
  Putrescine => 4-Aminobutyraldehyde. Putrescine + Pyruvate <=> 4-Aminobutyraldehyde + L-Alanine (R08714, EC 2.6.1.113). Catalysed by putrescine---pyruvate transaminase: FM020_03900.
  L-Glutamate 5-semialdehyde => L-Glutamate. L-Glutamate 5-semialdehyde + NAD+ + H2O <=> L-Glutamate + NADH + H+ (R00245, EC 1.2.1.88). Catalysed by RHH-type transcriptional regulator, proline utilization regulon repressor / proline dehydrogenase / delta 1-pyrroline-5-carboxylate dehydrogenase: putA.
  (S)-1-Pyrroline-5-carboxylate => L-Glutamate. (S)-1-Pyrroline-5-carboxylate + NAD+ + 2 H2O <=> L-Glutamate + NADH + H+ (R00707, EC 1.2.1.88). Catalysed by RHH-type transcriptional regulator, proline utilization regulon repressor / proline dehydrogenase / delta 1-pyrroline-5-carboxylate dehydrogenase: putA.
  L-1-Pyrroline-3-hydroxy-5-carboxylate => Hydroxyproline. Hydroxyproline + NAD+ <=> L-1-Pyrroline-3-hydroxy-5-carboxylate + NADH + H+ (R03291, EC 1.5.1.2). Catalysed by pyrroline-5-carboxylate reductase: FM020_02195.
  L-1-Pyrroline-3-hydroxy-5-carboxylate => Hydroxyproline. Hydroxyproline + NADP+ <=> L-1-Pyrroline-3-hydroxy-5-carboxylate + NADPH + H+ (R03293, EC 1.5.1.2). Catalysed by pyrroline-5-carboxylate reductase: FM020_02195.
  L-4-Hydroxyglutamate semialdehyde => L-erythro-4-Hydroxyglutamate. L-erythro-4-Hydroxyglutamate + NADH + H+ <=> L-4-Hydroxyglutamate semialdehyde + NAD+ + H2O (R05051, EC 1.2.1.88). Catalysed by RHH-type transcriptional regulator, proline utilization regulon repressor / proline dehydrogenase / delta 1-pyrroline-5-carboxylate dehydrogenase: putA.
  L-erythro-4-Hydroxyglutamate => (4R)-4-Hydroxy-2-oxoglutarate. L-erythro-4-Hydroxyglutamate + 2-Oxoglutarate <=> (4R)-4-Hydroxy-2-oxoglutarate + L-Glutamate (R05052, EC 2.6.1.1). Catalysed by aspartate aminotransferase: FM020_04740.
  L-1-Pyrroline-3-hydroxy-5-carboxylate => L-erythro-4-Hydroxyglutamate. L-1-Pyrroline-3-hydroxy-5-carboxylate + NAD+ + 2 H2O <=> L-erythro-4-Hydroxyglutamate + NADH + H+ (R04444, EC 1.2.1.88). Catalysed by RHH-type transcriptional regulator, proline utilization regulon repressor / proline dehydrogenase / delta 1-pyrroline-5-carboxylate dehydrogenase: putA.
  L-1-Pyrroline-3-hydroxy-5-carboxylate => L-erythro-4-Hydroxyglutamate. L-1-Pyrroline-3-hydroxy-5-carboxylate + NADP+ + 2 H2O <=> L-erythro-4-Hydroxyglutamate + NADPH + H+ (R04445, EC 1.2.1.88). Catalysed by RHH-type transcriptional regulator, proline utilization regulon repressor / proline dehydrogenase / delta 1-pyrroline-5-carboxylate dehydrogenase: putA.

Name of this pathway: Arginine and proline metabolism - Acinetobacter tandoii
KEGG pathway atn00330
Class: Metabolism > Amino acid metabolism

Modules complete in this genome:
  Proline biosynthesis, glutamate => proline (M00015)
  Arginine succinyltransferase pathway, arginine => glutamate (M00879)
  Proline degradation, proline => glutamate (M00970)
